PpGpp biosynthesis in Candidatus Thiomargarita nelsonii

Class: Purine metabolism. Proteins placed by automatic annotation (unreviewed entries).

Sub-pathway: ppGpp from GDP
Step 1 of 1: guanosine-3',5'-bis(diphosphate) 3'-diphosphatase (EC 3.1.7.2). Genes: PN36_04575 (A0A0A6PQG8)
  guanosine 3',5'-bis(diphosphate) + H2O = GDP + diphosphate + H(+) [RHEA:14253]
